# Pnpla6
Organism: Rattus norvegicus (translated from human by orthology)
Evidence: text mining, prediction, high-throughput screens or automatic expansion of pathway diagrams; not curated as such by hand
Identifier: M0R715

Text-mined or predicted regulation:
1. Nfat5 (Nuclear factor of activated T-cells 5) induces transcription of Pnpla6 [GEREDB; PMID 17015841]
2. Transcription factors without a cited paper, each regulates transcription of Pnpla6: A0A8I5ZJF5, A0A8I5ZRK7, E2f5, Hinfp, Klf1, Kmt2b, Mbd2, Sp1, Sp4, Srebf1, Thap1, Zeb1 [ReMap, DoRothEA confidence D]; A0A8I5ZMQ8, Spi1, Tfap2c [PAZAR, DoRothEA confidence D]; A6IYS9, Znf143 [HOCOMOCO, ReMap, DoRothEA confidence C]; Egr1, Ets1 [PAZAR, ReMap, DoRothEA confidence B]; Mbd1 [ARACNe-GTEx, ReMap, DoRothEA confidence C]; Six5 [ENCODE-proximal, ReMap, DoRothEA confidence D]; Yy1 [ENCODE-proximal]; Zbtb7a [ARACNe-GTEx, HOCOMOCO, ReMap, DoRothEA confidence B]